Sphingolipid metabolism in unclassified Clostridiales 5 (metagenomic species pangenome msp_0513)
Subsystem of Gut microbiome atlas model msp_0513, a genome-scale metabolic model of unclassified Clostridiales 5 (metagenomic species pangenome msp_0513). It holds 5 reactions.
The model file names no subsystems; reactions are grouped by the subsystem or pathway that their identifiers have in BiGG, VMH, KEGG or MetaCyc, so a group may be only a fragment of its pathway.

1. beta-D-Galactosyl-1,4-beta-D-glucosylceramide galactohydrolase, EC 3.2.1.23
   H2O + LacCer -> beta D-Galactose + Glucocerebroside  (cytosol)

2. D-Glucosyl-N-acylsphingosine glucohydrolase, EC 3.2.1.45
   H2O + Glucocerebroside -> D-Glucose + Ceramide  (cytosol)

3. Sulfatide sulfohydrolase, EC 3.1.6.1, 3.1.6.8
   H2O + Sulfatide -> Sulfate + H+ + Cerebroside  (cytosol)

4. beta-D-Galactosyl-1,4-beta-D-glucosylceramide galactohydrolase, EC 3.2.1.23
   H2O + LacCer -> Galactose + Glucocerebroside  (cytosol)

5. Digalactosylceramide galactohydrolase, EC 3.2.1.22
   H2O + Digalactosylceramide -> Galactose + Cerebroside  (cytosol)